# Pentose phosphate pathway - Chlorobaculum tepidum
KEGG pathway cte00030
Organism: Chlorobaculum tepidum (Prokaryotes > Bacteria > Chlorobiota > Chlorobaculum)
Projected from a reference pathway through KEGG orthologs, so not all of it need apply to this organism.
Class: Metabolism > Carbohydrate metabolism

Pentose phosphate pathway (Pentose phosphate cycle) (module M00004, complete in this genome)
1. beta-D-Glucose 6-phosphate => D-Glucono-1,5-lactone 6-phosphate. beta-D-Glucose 6-phosphate + NADP+ <=> D-Glucono-1,5-lactone 6-phosphate + NADPH + H+ (R02736, EC 1.1.1.363, 1.1.1.49). Catalysed by glucose-6-phosphate 1-dehydrogenase: zwf (CT1873). Alternatively: beta-D-Glucose 6-phosphate + NAD+ <=> D-Glucono-1,5-lactone 6-phosphate + NADH + H+ (R10907, EC 1.1.1.363). Catalysed by glucose-6-phosphate 1-dehydrogenase: zwf.
2. D-Glucono-1,5-lactone 6-phosphate => 6-Phospho-D-gluconate. D-Glucono-1,5-lactone 6-phosphate + H2O <=> 6-Phospho-D-gluconate (R02035, EC 3.1.1.31). Catalysed by 6-phosphogluconolactonase: CT1871.
3. 6-Phospho-D-gluconate => D-Ribulose 5-phosphate. 6-Phospho-D-gluconate + NADP+ <=> D-Ribulose 5-phosphate + CO2 + NADPH + H+ (R01528, EC 1.1.1.44). Catalysed by 6-phosphogluconate dehydrogenase: CT1874. Alternatively: 6-Phospho-D-gluconate + NAD+ <=> D-Ribulose 5-phosphate + CO2 + NADH + H+ (R10221, EC 1.1.1.343). Catalysed by 6-phosphogluconate dehydrogenase: CT1874.
4. D-Ribulose 5-phosphate <=> D-Xylulose 5-phosphate (R01529, EC 5.1.3.1). Catalysed by ribulose-phosphate 3-epimerase: rpe (CT1670).
5. From the product of step 3: D-Ribulose 5-phosphate <=> D-Ribose 5-phosphate. D-Ribose 5-phosphate <=> D-Ribulose 5-phosphate (R01056, EC 5.3.1.6). Catalysed by ribose 5-phosphate isomerase B: rpiB (CT1050).
6. D-Ribose 5-phosphate + D-Xylulose 5-phosphate <=> Sedoheptulose 7-phosphate + D-Glyceraldehyde 3-phosphate. Sedoheptulose 7-phosphate + D-Glyceraldehyde 3-phosphate <=> D-Ribose 5-phosphate + D-Xylulose 5-phosphate (R01641, EC 2.2.1.1). Catalysed by transketolase: tkt (CT1870), CT0963, CT0804.
7. Sedoheptulose 7-phosphate + D-Glyceraldehyde 3-phosphate <=> D-Erythrose 4-phosphate + D-Fructose 6-phosphate (R08575, EC 2.2.1.2). Catalysed by transaldolase: tal (CT0010).
8. D-Erythrose 4-phosphate + D-Xylulose 5-phosphate <=> D-Fructose 6-phosphate + D-Glyceraldehyde 3-phosphate. D-Fructose 6-phosphate + D-Glyceraldehyde 3-phosphate <=> D-Erythrose 4-phosphate + D-Xylulose 5-phosphate (R01067, EC 2.2.1.1). Catalysed by transketolase: tkt, CT0963, CT0804.
9. D-Fructose 6-phosphate <=> alpha-D-Glucose 6-phosphate. alpha-D-Glucose 6-phosphate <=> D-Fructose 6-phosphate (R13199, EC 5.3.1.9). Catalysed by glucose-6-phosphate isomerase: pgi (CT0988).
10. alpha-D-Glucose 6-phosphate <=> beta-D-Glucose 6-phosphate (R02739, EC 5.3.1.9). Catalysed by glucose-6-phosphate isomerase: pgi.

Formaldehyde assimilation, ribulose monophosphate pathway (module M00345, partly present)
1. D-Ribulose 5-phosphate + Formaldehyde <=> D-arabino-Hex-3-ulose 6-phosphate. Reaction R05338. No gene is listed for this step.
2. D-arabino-Hex-3-ulose 6-phosphate <=> D-Fructose 6-phosphate. Reaction R05339. No gene is listed for this step.
3. D-Fructose 6-phosphate => D-Fructose 1,6-bisphosphate. ATP + D-Fructose 6-phosphate <=> ADP + D-Fructose 1,6-bisphosphate (R00756, EC 2.7.1.11). Catalysed by 6-phosphofructokinase 1: pfk-1 (CT1603); ATP-dependent phosphofructokinase / diphosphate-dependent phosphofructokinase: pfk-2 (CT0250).
4. D-Fructose 1,6-bisphosphate <=> D-Glyceraldehyde 3-phosphate. D-Fructose 1,6-bisphosphate <=> Glycerone phosphate + D-Glyceraldehyde 3-phosphate (R01068, EC 4.1.2.13). Catalysed by fructose-bisphosphate aldolase, class II: fbaA (CT1053).

Further reactions
D-Ribose 5-phosphate <=> 5-Phospho-alpha-D-ribose 1-diphosphate. ATP + D-Ribose 5-phosphate <=> AMP + 5-Phospho-alpha-D-ribose 1-diphosphate (R01049, EC 2.7.6.1). Catalysed by ribose-phosphate pyrophosphokinase: prsA (CT1361).
D-Xylulose 5-phosphate => D-Glyceraldehyde 3-phosphate. D-Xylulose 5-phosphate + Orthophosphate <=> Acetyl phosphate + D-Glyceraldehyde 3-phosphate + H2O (R01621, EC 4.1.2.9). Catalysed by xylulose-5-phosphate/fructose-6-phosphate phosphoketolase: xfp (CT1524).
D-Fructose 6-phosphate <=> D-Fructose 1,6-bisphosphate. Diphosphate + D-Fructose 6-phosphate <=> Orthophosphate + D-Fructose 1,6-bisphosphate (R00764, EC 2.7.1.90). Catalysed by ATP-dependent phosphofructokinase / diphosphate-dependent phosphofructokinase: pfk-2.
D-Fructose 1,6-bisphosphate => D-Fructose 6-phosphate. D-Fructose 1,6-bisphosphate + H2O <=> D-Fructose 6-phosphate + Orthophosphate (R00762, EC 3.1.3.11). Catalysed by fructose-1,6-bisphosphatase I: fbp (CT0358).
alpha-D-Glucose 6-phosphate <=> beta-D-Fructose 6-phosphate (R02740, EC 5.3.1.9). Catalysed by glucose-6-phosphate isomerase: pgi.

Modules complete in this genome
Pentose phosphate pathway (Pentose phosphate cycle) (M00004)
PRPP biosynthesis, ribose-5P => PRPP (M00005)
Pentose phosphate pathway, oxidative phase, glucose-6P => ribulose-5P (M00006)
Pentose phosphate pathway, non-oxidative phase, fructose-6P => ribose-5P (M00007)
